Methane metabolism - Fusobacterium watanabei
KEGG pathway fwt00680
Organism: Fusobacterium watanabei (Prokaryotes > Bacteria > Fusobacteriota > Fusobacterium)
Derived from the reference map by orthology, which does not show that the pathway is active here.
Only part of this genome's gene assignments is listed here.
Class: Metabolism > Energy metabolism

## Reactions
- 2-Phospho-D-glycerate <=> Phosphoenolpyruvate. 2-Phospho-D-glycerate <=> Phosphoenolpyruvate + H2O (R00658, EC 4.2.1.11). Catalysed by enolase 1/2/3: eno (CCUG74246_03075).
- Acetate <=> Acetyl phosphate. ATP + Acetate <=> ADP + Acetyl phosphate (R00315, EC 2.7.2.1). Catalysed by acetate kinase: ackA (CCUG74246_05585).
- Acetyl phosphate <=> Acetyl-CoA. Acetyl-CoA + Orthophosphate <=> CoA + Acetyl phosphate (R00230, EC 2.3.1.8). Catalysed by phosphate acetyltransferase: pta (CCUG74246_05580).
- Glycerone phosphate <=> D-Fructose 1,6-bisphosphate. D-Fructose 1,6-bisphosphate <=> Glycerone phosphate + D-Glyceraldehyde 3-phosphate (R01068, EC 4.1.2.13). Catalysed by fructose-bisphosphate aldolase, class I: fda (CCUG74246_05600).
- D-Fructose 1,6-bisphosphate => D-Fructose 6-phosphate. D-Fructose 1,6-bisphosphate + H2O <=> D-Fructose 6-phosphate + Orthophosphate (R00762, EC 3.1.3.11). Catalysed by fructose-1,6-bisphosphatase II: glpX (CCUG74246_05855); fructose-1,6-bisphosphatase III: fbp (CCUG74246_06960).
- D-Fructose 6-phosphate => D-Fructose 1,6-bisphosphate. ATP + D-Fructose 6-phosphate <=> ADP + D-Fructose 1,6-bisphosphate (R00756, EC 2.7.1.11). Catalysed by 6-phosphofructokinase 1: pfkA (CCUG74246_09225).
